Candidatus Erwinia haradaeae ErCipseudotaxifoliae
=================================================

Carbohydrate-active enzymes of this genome, by CAZy family (locus or protein name [GenBank protein]).
Taxonomy ID: 1922217
Lineage: cellular organisms; Bacteria; Pseudomonadati; Pseudomonadota; Gammaproteobacteria; Enterobacterales; Erwiniaceae; Erwinia
Glycoside Hydrolases (GH) in 1 proteins; GlycosylTransferases (GT) in 12 proteins; Carbohydrate Esterases (CE) in 1 proteins; Carbohydrate-Binding Modules (CBM) in 2 proteins

GH23 (1): ERCIPSTX3056_113 (MltC) [VFP86676.1]
GT2 (1): ERCIPSTX3056_149 [VFP86716.1]
GT4 (3): ERCIPSTX3056_168 [VFP86736.1]; ERCIPSTX3056_561 [VFP87497.1]; ERCIPSTX3056_169 [VFP86737.1]
GT9 (2): ERCIPSTX3056_560 (RfaC) [VFP87494.1]; ERCIPSTX3056_559 (RfaF) [VFP87491.1]
GT19 (1): ERCIPSTX3056_197 (LpxB) [VFP86765.1]
GT28 (1): ERCIPSTX3056_385 (MurG) [VFP87010.1]
GT30 (1): ERCIPSTX3056_150 (WaaA) [VFP86718.1]
GT51 (1): ERCIPSTX3056_414 (MrcB) [VFP87085.1]
GT119 (2): ERCIPSTX3056_384B (FtsW) [VFP87008.1]; ERCIPSTX3056_226 (MrdB) [VFP86794.1]
CE11 (1): ERCIPSTX3056_390 (LpxC) [VFP87020.1]
CBM50 (2): ERCIPSTX3056_375 (MepM) [VFP86990.1]; ERCIPSTX3056_134 (NlpD) [VFP86702.1]